One subsystem of EMBL GEMs Paraburkholderia xenovorans LB400, a genome-scale metabolic model of Paraburkholderia xenovorans LB400: 16 reactions and 16 genes.
The model file names no subsystems; reactions are grouped by the subsystem or pathway that their identifiers have in BiGG, VMH, KEGG or MetaCyc, so a group may be only a fragment of its pathway.

1. Homoserine O trans acetylase, EC 2.3.1.31
   Acetyl-CoA + L-Homoserine <-> CoA + O Acetyl L homoserine  (cytosol)
   Genes: WP_011489160.1 or (WP_011486467.1 and WP_011486468.1)

2. O acetylhomoserine  thiol  lyase, EC 2.5.1.49
   Hydrogen sulfide + O Acetyl L homoserine -> Acetate + H+ + L-Homocysteine  (cytosol)
   Genes: WP_011489160.1

3. Adenosylhomocysteinase, EC 3.3.1.1
   S-Adenosyl-L-homocysteine + H2O <-> Adenosine + L-Homocysteine  (cytosol)
   Genes: WP_011490175.1

4. Cystathionine beta synthase, EC 4.2.1.22
   L-Homocysteine + L-Serine -> L-Cystathionine + H2O  (cytosol)

5. Cystathionine b-lyase, EC 4.4.1.8
   L-Cystathionine + H2O -> L-Homocysteine + Ammonium + Pyruvate  (cytosol)
   Genes: WP_011488268.1 or WP_011489160.1

6. Methionine synthase, EC 2.1.1.13
   5-Methyltetrahydrofolate + L-Homocysteine -> H+ + L-Methionine + 5,6,7,8-Tetrahydrofolate  (cytosol)
   Genes: WP_011486599.1 or WP_011492026.1

7. Methionine adenosyltransferase, EC 2.5.1.6
   ATP + H2O + L-Methionine -> S-Adenosyl-L-methionine + Phosphate + Diphosphate  (cytosol)
   Genes: WP_011486481.1

8. Cytosine 5 methyltransferase, EC 2.1.1.37
   S-Adenosyl-L-methionine + Cytosine <-> S-Adenosyl-L-homocysteine + H+ + 5-Methylcytosine  (cytosol)
   Genes: WP_011489284.1

9. S-adenosylhomocysteine nucleosidase, EC 3.2.2.9
   S-Adenosyl-L-homocysteine + H2O -> Adenine + S-Ribosyl-L-homocysteine  (cytosol)
   Genes: WP_011489178.1

10. Methionine oxidation (spontaneous)
   Hydrogen peroxide + L-Methionine -> H2O + L-Methionine Sulfoxide  (cytosol)
   Genes: none (spontaneous)

11. L-methionine-S-oxide reductase, EC 1.8.4.14
   L-Methionine Sulfoxide + Reduced thioredoxin -> H2O + L-Methionine + Oxidized thioredoxin  (cytosol)
   Genes: WP_007178168.1 or WP_011489693.1 or WP_011492437.1 or (WP_006048864.1 and WP_011492437.1) or (WP_011489688.1 and WP_011492437.1)

12. Methionine oxidation 2 (spontaneous)
   Hydrogen peroxide + L-Methionine -> H2O + L-methionine-R-sulfoxide  (cytosol)
   Genes: none (spontaneous)

13. L-methionine-R-sulfoxide reductase, EC 1.8.4.14
   L-methionine-R-sulfoxide + Reduced thioredoxin -> H2O + L-Methionine + Oxidized thioredoxin  (cytosol)
   Genes: WP_011492437.1 or (WP_006048864.1 and WP_007181992.1) or (WP_007181992.1 and WP_011489688.1)

14. METS, EC 2.1.1.13
   5-Methyltetrahydrofolate + L-Homocysteine -> L-Methionine + 5,6,7,8-Tetrahydrofolate  (cytosol)
   Genes: WP_011486599.1 or WP_011492026.1

15. Homoserine O-succinyltransferase, EC 2.3.1.46
   L-Homoserine + Succinyl-CoA -> CoA + O-Succinyl-L-homoserine  (cytosol)

16. O-succinylhomoserine lyase (H2S), EC 2.5.1.48
   Hydrogen sulfide + O-Succinyl-L-homoserine -> H+ + L-Homocysteine + Succinate  (cytosol)
   Genes: WP_011489160.1

Genes: WP_011490175.1, WP_011489178.1, WP_011489160.1, WP_011488268.1, WP_011489284.1, WP_011486467.1, WP_011486468.1, WP_011486481.1, WP_011486599.1, WP_011492026.1, WP_007178168.1, WP_011489693.1, WP_011492437.1, WP_006048864.1, WP_011489688.1, WP_007181992.1

Subsystem: Methionine Metabolism